One subsystem of EMBL GEMs Corynebacterium glutamicum ATCC 13032, a genome-scale metabolic model of Corynebacterium glutamicum ATCC 13032: 3 reactions and 3 genes.
The model file names no subsystems; reactions are grouped by the subsystem or pathway that their identifiers have in BiGG, VMH, KEGG or MetaCyc, so a group may be only a fragment of its pathway.

1. Pyridoxal-5-phosphate synthase
   Glyceraldehyde 3-phosphate + L-Glutamine + Alpha-D-Ribose 5-phosphate => L-Glutamate + H+ + 3 H2O + Phosphate + Pyridoxal 5'-phosphate  (cytosol)

2. Ornithine transacetylase, EC 2.3.1.35
   N2-Acetyl-L-ornithine + L-Glutamate <=> N-Acetyl-L-glutamate + Ornithine  (cytosol)
   Genes: NP_599919.1 or NP_600614.1

3. PUTA3, EC 1.2.1.88
   L-Glutamate 5-semialdehyde + H2O + NAD+ => L-Glutamate + 2 H+ + NADH  (cytosol)
   Genes: NP_599351.1

Subsystem: Amino Acid Metabolism